Organism: Homo sapiens

Components:
- SNIP1 (Smad nuclear-interacting protein 1, UniProt Q8TAD8)
- WSB2 (WD repeat and SOCS box-containing protein 2, UniProt Q9NYS7)

hu.MAP: huMAP3_03772.1
Evidence: machine learning method evidence used in automatic assertion (ECO:0008004)

Complex: Predicted complex SNIP1-WSB2
Complex Portal accession: CPX-22336